Propanoyl-CoA degradation in Cisticola juncidis

Class: Metabolic intermediate metabolism. Proteins placed by automatic annotation (unreviewed entries).

Sub-pathway: succinyl-CoA from propanoyl-CoA
Step 1 of 3: propionyl-CoA carboxylase (EC 6.4.1.3). Genes: Pcca (CISJUN_R08148, A0A7L1QB08)
  propanoyl-CoA + hydrogencarbonate + ATP = (S)-methylmalonyl-CoA + ADP + phosphate + H(+) [RHEA:23720]
  butanoyl-CoA + hydrogencarbonate + ATP = (2S)-ethylmalonyl-CoA + ADP + phosphate + H(+) [RHEA:59520]
